Beta-ketoadipate pathway in Halomonas stenophila

Class: Aromatic compound metabolism. Proteins placed by automatic annotation (unreviewed entries).

Sub-pathway: 5-oxo-4,5-dihydro-2-furylacetate from catechol
Step 1 of 3: catechol 1,2-dioxygenase (EC 1.13.11.1). Genes: FHR97_003018 (A0A7W5HKS5), FHR97_002194 (A0A7W5HLN4)
  catechol + O2 = cis,cis-muconate + 2 H(+) [RHEA:23852]
Step 3 of 3: muconolactone Delta-isomerase (EC 5.3.3.4). Genes: FHR97_002193 (A0A7W5ETV4), FHR97_003019 (A0A7W5HLZ4)
  (S)-muconolactone = (4,5-dihydro-5-oxofuran-2-yl)-acetate [RHEA:12348]
